CMP-3-deoxy-D-manno-octulosonate biosynthesis in Bacteroides luti

Class: Nucleotide-sugar biosynthesis. Proteins placed by automatic annotation (unreviewed entries).

Sub-pathway: CMP-3-deoxy-D-manno-octulosonate from 3-deoxy-D-manno-octulosonate and CTP
Step 1 of 1: 3-deoxy-manno-octulosonate cytidylyltransferase (EC 2.7.7.38). Genes: kdsB (SAMN05444405_101333, A0A1M4TCS3)
  3-deoxy-alpha-D-manno-oct-2-ulosonate + CTP = CMP-3-deoxy-beta-D-manno-octulosonate + diphosphate [RHEA:23448]
